# Fructose and mannose metabolism - Athene noctua (little owl)
KEGG pathway anoc00051
Organism: Athene noctua (little owl) (Eukaryotes > Animals > Birds > Strigiformes)
The steps and any description are KEGG's general ones. This genome's genes are matched to them by orthology.
Only part of this genome's gene assignments is listed here.
Class: Metabolism > Carbohydrate metabolism

[GDP-L-Fuc biosynthesis, GDP-Man => GDP-L-Fuc (module M01016, complete in this genome)]
1) GDP-mannose => GDP-4-dehydro-6-deoxy-D-mannose. GDP-mannose <=> GDP-4-dehydro-6-deoxy-D-mannose + H2O (R00888, EC 4.2.1.47). Catalysed by GDPmannose 4,6-dehydratase: GMDS (141957686).
2) GDP-4-dehydro-6-deoxy-D-mannose => GDP-L-fucose. GDP-L-fucose + NADP+ <=> GDP-4-dehydro-6-deoxy-D-mannose + NADPH + H+ (R05692, EC 1.1.1.271). Catalysed by GDP-L-fucose synthase: GFUS (141956748).

[GDP-Man biosynthesis, Man => GDP-Man (module M01015, complete in this genome)]
1) D-Mannose => D-Mannose 6-phosphate. Reaction R01326.
2) D-Mannose 6-phosphate <=> D-Mannose 1-phosphate (R01818, EC 5.4.2.8). Catalysed by phosphomannomutase: PMM1 (141959127), PMM2 (141966395).
3) D-Mannose 1-phosphate => GDP-mannose. GTP + D-Mannose 1-phosphate <=> Diphosphate + GDP-mannose (R00885, EC 2.7.7.13). Catalysed by mannose-1-phosphate guanylyltransferase: GMPPB (141964073).

[Further reactions]
* D-Fructose 6-phosphate => D-Fructose 1,6-bisphosphate. ATP + D-Fructose 6-phosphate <=> ADP + D-Fructose 1,6-bisphosphate (R00756, EC 2.7.1.11). Catalysed by 6-phosphofructokinase 1: PFKP (141957847), PFKL (141963028), PFKM (141971867).
* D-Fructose 1,6-bisphosphate <=> D-Glyceraldehyde 3-phosphate. D-Fructose 1,6-bisphosphate <=> Glycerone phosphate + D-Glyceraldehyde 3-phosphate (R01068, EC 4.1.2.13). Catalysed by fructose-bisphosphate aldolase, class I: ALDOC (141968358), ALDOA (141972895), ALDOB (141973431).
* D-Glyceraldehyde 3-phosphate <=> Glycerone phosphate (R01015, EC 5.3.1.1). Catalysed by triosephosphate isomerase (TIM): TPI1 (141970703).
* beta-D-Fructose 2,6-bisphosphate => D-Fructose 6-phosphate. beta-D-Fructose 2,6-bisphosphate + H2O <=> D-Fructose 6-phosphate + Orthophosphate (R00763, EC 3.1.3.46). Catalysed by 6-phosphofructo-2-kinase / fructose-2,6-biphosphatase 3: PFKFB3 (141959443); fructose-2,6-bisphosphatase: TIGAR (141958870); 6-phosphofructo-2-kinase / fructose-2,6-biphosphatase 2: PFKFB2 (141969688); 6-phosphofructo-2-kinase / fructose-2,6-biphosphatase 4: 141964115.
* D-Fructose 1-phosphate <=> Glycerone phosphate + D-Glyceraldehyde (R02568, EC 4.1.2.13). Catalysed by fructose-bisphosphate aldolase, class I: ALDOC, ALDOA, ALDOB.
* D-Glyceraldehyde => D-Glyceraldehyde 3-phosphate. ATP + D-Glyceraldehyde <=> ADP + D-Glyceraldehyde 3-phosphate (R01059, EC 2.7.1.28). Catalysed by triose/dihydroxyacetone kinase / FAD-AMP lyase (cyclizing): TKFC (141966039).
* beta-D-Fructose 2,6-bisphosphate => beta-D-Fructose 6-phosphate. beta-D-Fructose 2,6-bisphosphate + H2O <=> beta-D-Fructose 6-phosphate + Orthophosphate (R02731, EC 3.1.3.46). Catalysed by 6-phosphofructo-2-kinase / fructose-2,6-biphosphatase 3: PFKFB3; fructose-2,6-bisphosphatase: TIGAR.
* D-Sorbitol <=> D-Fructose. D-Sorbitol + NAD+ <=> D-Fructose + NADH + H+ (R00875, EC 1.1.1.14). Catalysed by L-iditol 2-dehydrogenase: SORD (141965497).
* D-Sorbitol <=> alpha-D-Glucose. D-Sorbitol + NADP+ <=> alpha-D-Glucose + NADPH + H+ (R01787, EC 1.1.1.21). Catalysed by aldehyde reductase: 141958998, 141959002.

[Modules complete in this genome]
* GDP-L-Fuc biosynthesis, GDP-Man => GDP-L-Fuc (M01016)
* GDP-Man biosynthesis, Man => GDP-Man (M01015)
* GDP-Man biosynthesis, Fru-6P => GDP-Man (M01000)
